EMBL GEMs Sphingomonas rubra CGMCC 1 9113: Nucleotide Metabolism
Organism: Sphingomonas rubra CGMCC 1 9113
3 reactions and 3 genes.
The model file names no subsystems; reactions are grouped by the subsystem or pathway that their identifiers have in BiGG, VMH, KEGG or MetaCyc, so a group may be only a fragment of its pathway.

- AMP + Inorganic triphosphate <=> ADP + Diphosphate in the cytosol. Adenylate kinase (Inorganic triphosphate) (EC 2.7.4.3), encoded by WP_093331370.1.
- CMP + H+ + H2O => Ammonium + UMP in the cytosol. CMP deaminase (EC 3.5.4.12), encoded by WP_093334304.1.
- ATP + Ammonium + UTP => ADP + CTP + 2 H+ + Phosphate in the cytosol. CTP synthase  NH3 (EC 6.3.4.2), encoded by WP_093330484.1.